FMN biosynthesis in Puccinia striiformis

Class: Cofactor biosynthesis. Proteins placed by automatic annotation (unreviewed entries).

Other members. Genes: PSHT_14404 (A0A2S4UKE4), PSTT_00906 (A0A2S4W5R2)
